Target: Styxl1
Organism: Rattus norvegicus (translated from human by orthology)
Identifier: A0A8I6GKM9

Regulation collected from pathway and interaction resources:
- Tgfbr1 acts on Styxl1 [HPRD, PhosphoPoint; PMID 15761153]
- A0A0G2JSI8 regulates transcription of Styxl1 [HTRIdb; PMID 20610535]